Redox homeostasis > tocopherol biosynthesis > phytyl-phosphate kinase (VTE6)
Cenchrus purpureus, MapMan bin assignment (PLAZA 5.0)

Identifier: 10.6.8
Parent bin: Redox homeostasis > tocopherol biosynthesis

Genes assigned to this bin (2):
- GWHGAORA031743
- GWHGAORA044679
